MapMan bin: Cellular respiration > oxidative phosphorylation > ATP synthase complex > assembly > chaperone (ATP10)
Species: Digitaria exilis
Database: MapMan bin assignment (PLAZA 5.0)
Identifier: 2.4.6.3.1
Parent bin: Cellular respiration > oxidative phosphorylation > ATP synthase complex > assembly

Genes assigned to this bin (2):
- Dexi3A01G0013070
- Dexi3B01G0013350
